(R)-pantothenate biosynthesis in Paenacidovorax monticola

Class: Cofactor biosynthesis. Proteins placed by automatic annotation (unreviewed entries).

Sub-pathway: (R)-pantoate from 3-methyl-2-oxobutanoate
Step 1 of 2: 3-methyl-2-oxobutanoate hydroxymethyltransferase (EC 2.1.2.11). Genes: panB (H9L24_11030, A0A7H0HKX9)
  (6R)-5,10-methylene-5,6,7,8-tetrahydrofolate + 3-methyl-2-oxobutanoate + H2O = 2-dehydropantoate + (6S)-5,6,7,8-tetrahydrofolate [RHEA:11824]
Step 2 of 2: 2-dehydropantoate 2-reductase (EC 1.1.1.169). Genes: H9L24_14370 (A0A7H0HCH7)
  (R)-pantoate + NADP(+) = 2-dehydropantoate + NADPH + H(+) [RHEA:16233]

Sub-pathway: beta-alanine from L-aspartate
Step 1 of 1: aspartate 1-decarboxylase (EC 4.1.1.11). Genes: panD (H9L24_10975, A0A7H0HKW9)
  L-aspartate + H(+) = beta-alanine + CO2 [RHEA:19497]

Sub-pathway: (R)-pantothenate from (R)-pantoate and beta-alanine
Step 1 of 1: pantoate--beta-alanine ligase (AMP-forming) (EC 6.3.2.1). Genes: panC (H9L24_11035, A0A7H0HKY0)
  (R)-pantoate + beta-alanine + ATP = (R)-pantothenate + AMP + diphosphate + H(+) [RHEA:10912]
